Hydrolases: acting on peptide bonds (peptidases) (EC 3.4) in the metabolic network bigg_iJO1366 of Escherichia coli (strain K12)

- Murein D,D-carboxypeptidase (murein5p5p) (periplasm) (MDDCP3pp): Two linked disacharide pentapeptide murein units (uncrosslinked, middle of chain) + H2O => D-alanine + Two linked disacharide pentapeptide and tetrapeptide murein units (uncrosslinked, middle of chain) [periplasmic space]. Genes: dacA or dacB or dacC or dacD. EC 3.4.16.4
- Murein D,D-carboxypeptidase (murein5px4p) (periplasm) (MDDCP1pp): two disacharide linked murein units, pentapeptide crosslinked tetrapeptide (A2pm->D-ala) (middle of chain) + H2O => D-alanine + 5 H(+) + two disacharide linked murein units, tetrapeptide crosslinked tetrapeptide (A2pm->D-ala) (middle of chain) [periplasmic space]. Genes: dacA or dacB or dacC or dacD. EC 3.4.16.4
- Murein D,D-carboxypeptidase (murein5px4px4p) (periplasm) (MDDCP2pp): three disacharide linked murein units (pentapeptide crosslinked tetrapeptide (A2pm->D-ala) tetrapeptide corsslinked tetrapeptide (A2pm->D-ala)) (middle of chain) + H2O => D-alanine + Three disacharide linked murein units (tetrapeptide crosslinked tetrapeptide (A2pm->D-ala) & tetrapeptide corsslinked tetrapeptide (A2pm->D-ala)) (middle of chain) + 6 H(+) [periplasmic space]. Genes: dacA or dacB or dacC or dacD. EC 3.4.16.4
- Murein D,D-carboxypeptidase (murein5p4p) (periplasm) (MDDCP4pp): Two linked disacharide pentapeptide and tetrapeptide murein units (uncrosslinked, middle of chain) + H2O => D-alanine + Two linked disacharide tetrapeptide murein units (uncrosslinked, middle of chain) [periplasmic space]. Genes: dacA or dacB or dacC or dacD. EC 3.4.16.4
- Murein D,D-carboxypeptidase (murein5p3p) (periplasm) (MDDCP5pp): Two linked disacharide pentapeptide and tripeptide murein units (uncrosslinked, middle of chain) + H2O => D-alanine + Two linked disacharide tetrapeptide and tripeptide murein units (uncrosslinked, middle of chain) [periplasmic space]. Genes: dacA or dacB or dacC or dacD. EC 3.4.16.4
- Murein L,D-carboxypeptidase (murein4p4p) (periplasm) (MLDCP1Bpp): Two linked disacharide tetrapeptide murein units (uncrosslinked, middle of chain) + H2O => D-alanine + Two linked disacharide tetrapeptide and tripeptide murein units (uncrosslinked, middle of chain) [periplasmic space]. EC 3.4.17.13
- Murein L,D-carboxypeptidase (murein5p5p) (periplasm) (MLDCP2App): Two linked disacharide pentapeptide murein units (uncrosslinked, middle of chain) + H2O => D-alanyl-D-alanine + Two linked disacharide pentapeptide and tripeptide murein units (uncrosslinked, middle of chain) [periplasmic space]. EC 3.4.17.13
- Murein L,D-carboxypeptidase (murein4p3p) (periplasm) (MLDCP2Bpp): Two linked disacharide tetrapeptide and tripeptide murein units (uncrosslinked, middle of chain) + H2O => D-alanine + Two linked disacharide tripeptide murein units (uncrosslinked, middle of chain) [periplasmic space]. EC 3.4.17.13
- Murein L,D-carboxypeptidase (murein5px3p) (periplasm) (MLDCP3App): 4 H(+) + Two disacharide linked murein units, pentapeptide corsslinked tripeptide (A2pm->A2pm) (middle of chain) + H2O => D-alanyl-D-alanine + two disacharide linked murein units, tripeptide crosslinked tripeptide (A2pm->A2pm) (middle of chain) [periplasmic space]. EC 3.4.17.13
- D-alanine-D-alanine dipeptidase (ALAALAD): D-alanyl-D-alanine + H2O => 2 D-alanine [cytoplasm]. Genes: ddpX. EC 3.4.13.22
- L-alanyl-gamma-L-glutamate peptidase (LALGP): L-alanyl-L-glutamate + H2O => L-alanine + L-glutamate [cytoplasm]. Genes: pepD. EC 3.4.13.18
- Murein L,D-carboxypeptidase (murein5px4p) (periplasm) (MLDCP1App): two disacharide linked murein units, pentapeptide crosslinked tetrapeptide (A2pm->D-ala) (middle of chain) + H2O => D-alanyl-D-alanine + a peptidoglycan with D,D tripeptide-tetrapeptide crosslinks  (meso-diaminopimelate containing) + 4 H(+) [periplasmic space]. EC 3.4.17.13
- Alanyl aminopeptidase (cys-gly) (AMPTASECG): L-cysteinylglycine + H2O => glycine + L-cysteine [cytoplasm]. Genes: pepA or pepN or pepB or pepD. EC 3.4.11.1, 3.4.11.2, 3.4.11.23, 3.4.13.18
